# Shewanella psychrotolerans FJAT-53749

Carbohydrate-active enzymes of this genome, by CAZy family (locus or protein name [GenBank protein]).
Taxonomy ID: 2864206
Lineage: cellular organisms; Bacteria; Pseudomonadati; Pseudomonadota; Gammaproteobacteria; Alteromonadales; Shewanellaceae; Shewanella
Glycoside Hydrolases (GH) in 33 proteins; GlycosylTransferases (GT) in 19 proteins; Polysaccharide Lyases (PL) in 1 proteins; Carbohydrate Esterases (CE) in 2 proteins; Carbohydrate-Binding Modules (CBM) in 9 proteins

GH3 (1): K0I62_11710 (NagZ) [QYK00103.1]
GH13 (4): K0I62_10235 [QYK03282.1]; K0I62_10230 [QYK03281.1]; K0I62_10220 [QYJ99845.1]; K0I62_06315 (GtfA) [QYK02558.1]
GH15 (1): K0I62_10275 [QYJ99853.1]
GH20 (1): K0I62_14465 [QYK00589.1]
GH23 (3): K0I62_18215 [QYK01264.1]; K0I62_11070 [QYK03292.1]; K0I62_13330 (MltF) [QYK00378.1]
GH23+CBM50+CBM50+CBM50 (1): K0I62_11020 [QYJ99980.1]
GH43 (5): K0I62_09025 [QYK03274.1]; K0I62_09045 [QYK03049.1]; K0I62_09065 [QYK03053.1]; K0I62_08985 [QYK03038.1]; K0I62_09035 [QYK03047.1]
GH43+CBM13 (2): K0I62_15225 [QYK00730.1]; K0I62_09050 [QYK03050.1]
GH73 (1): K0I62_13050 (FlgJ) [QYK00329.1]
GH77 (1): K0I62_05085 (MalQ) [QYK02338.1]
GH97 (2): K0I62_09055 [QYK03051.1]; K0I62_10260 [QYJ99851.1]
GH103 (3): K0I62_04865 (MltB) [QYK03223.1]; K0I62_11350 [QYK00036.1]; K0I62_11150 [QYK03293.1]
GH146 (1): K0I62_09030 [QYK03046.1]
GHnc (5): K0I62_16000 [QYK00873.1]; K0I62_09290 [QYK03086.1]; K0I62_05410 [QYK02392.1]; K0I62_04860 [QYK02303.1]; K0I62_11935 (MltG) [QYK00146.1]
GT1 (1): K0I62_17000 [QYK01054.1]
GT2 (3): K0I62_13240 (fragment) [QYK00363.1]; K0I62_12730 [QYK00273.1]; K0I62_01600 [QYK01708.1]
GT4 (3): K0I62_12720 [QYK00271.1]; K0I62_18415 (fragment) [QYK01300.1]; K0I62_12725 [QYK00272.1]
GT5 (1): K0I62_05110 [QYK03225.1]
GT9 (1): K0I62_18425 [QYK01302.1]
GT19 (1): K0I62_06185 (LpxB) [QYK02533.1]
GT28 (1): K0I62_01955 (MurG) [QYK01777.1]
GT30 (1): K0I62_18450 (WaaA) [QYK01307.1]
GT35 (1): K0I62_05100 [QYK02341.1]
GT51 (2): K0I62_15895 (MrcB) [QYK00854.1]; K0I62_01010 [QYK01603.1]
GT104 (1): K0I62_10120 (EarP) [QYJ99825.1]
GT119 (2): K0I62_01950 (FtsW) [QYK03188.1]; K0I62_04870 (RodA) [QYK02304.1]
GT129 (1): K0I62_12735 [QYK00274.1]
CE9 (1): K0I62_14455 (NagA) [QYK00587.1]
CE11 (1): K0I62_01980 (LpxC) [QYK01782.1]
CBM13+PL1 (1): K0I62_02475 [QYK01867.1]
CBM48+GH13 (2): K0I62_05090 (GlgB) [QYK02339.1]; K0I62_05095 (GlgX) [QYK02340.1]
CBM50 (3): K0I62_02790 [QYK01921.1]; K0I62_05285 [QYK03226.1]; K0I62_18615 [QYK01333.1]